A KEGG organism pathway
Organism: Leucobacter viscericola (Prokaryotes > Bacteria > Actinomycetota > Leucobacter)
Derived from the reference map by orthology, which does not show that the pathway is active here.

Reaction sequence 1:
(1) Acetyl-CoA <=> Acetyl phosphate. Acetyl-CoA + Orthophosphate <=> CoA + Acetyl phosphate (R00230, EC 2.3.1.8). Catalysed by phosphate acetyltransferase: pta (G7068_12605).
(2) Acetyl phosphate <=> Acetate. ATP + Acetate <=> ADP + Acetyl phosphate (R00315, EC 2.7.2.1). Catalysed by acetate kinase: G7068_12610.

Further reactions:
L-Cysteate => Taurine. L-Cysteate <=> Taurine + CO2 (R01682, EC 4.1.1.15). Catalysed by glutamate decarboxylase: G7068_15600.
2-Oxoglutarate + Taurine => L-Glutamate + Sulfoacetaldehyde. Taurine + 2-Oxoglutarate <=> Sulfoacetaldehyde + L-Glutamate (R01684, EC 2.6.1.55). Catalysed by taurine---2-oxoglutarate transaminase: G7068_07540.
Taurine => 5-L-Glutamyl-taurine. (5-L-Glutamyl)-peptide + Taurine <=> Peptide + 5-L-Glutamyl-taurine (R01687, EC 2.3.2.2). Catalysed by gamma-glutamyltranspeptidase / glutathione hydrolase: G7068_11530.
L-Alanine <=> Pyruvate. L-Alanine + NAD+ + H2O <=> Pyruvate + Ammonia + NADH + H+ (R00396, EC 1.4.1.1). Catalysed by alanine dehydrogenase: ald (G7068_14835).
3-Sulfino-L-alanine => Hypotaurine. 3-Sulfino-L-alanine <=> Hypotaurine + CO2 (R02466, EC 4.1.1.15). Catalysed by glutamate decarboxylase: G7068_15600.

This pathway is Taurine and hypotaurine metabolism - Leucobacter viscericola.
KEGG pathway lvi00430
Class: Metabolism > Metabolism of other amino acids

Modules complete in this genome:
Phosphate acetyltransferase-acetate kinase pathway, acetyl-CoA => acetate (M00579)
